# Cell cycle organisation > mitosis and meiosis > meiotic recombination > meiotic crossover > class I interference-sensitive crossover pathway > DNA helicase (RCK/MER3)

Organism: Eucalyptus grandis
Source: MapMan bin assignment (PLAZA 5.0)

Genes assigned to this bin (1):
- LOC104423905 (DExH-box ATP-dependent RNA helicase DExH17)

Identifier: 13.3.5.5.1.1
Parent bin: Cell cycle organisation > mitosis and meiosis > meiotic recombination > meiotic crossover > class I interference-sensitive crossover pathway
